Solute transport > channel-mediated transport > AMT-type ammonium transporter activities > ammonium transporter *(AMT1)
Solanum tuberosum, MapMan bin assignment (Mercator4 v7, UniTato)

Identifier: 24.3.4.1
Parent bin: Solute transport > channel-mediated transport > AMT-type ammonium transporter activities

Genes assigned to this bin (3):
- Soltu.DM.03G006400
- Soltu.DM.04G019680
- Soltu.DM.09G027420
